# Protein biosynthesis > organelle machinery > plastidial ribosome > small ribosomal subunit proteome > component psRPS11

Organism: Cardamine hirsuta
Source: MapMan bin assignment (PLAZA 5.0)

Genes assigned to this bin (1):
- CARHR282240

Identifier: 17.7.2.2.11
Parent bin: Protein biosynthesis > organelle machinery > plastidial ribosome > small ribosomal subunit proteome
